Archaeosine-tRNA biosynthesis in Methanobrevibacter olleyae

Class: tRNA modification. Proteins placed by automatic annotation (unreviewed entries).

Member: tRNA-guanine(15) transglycosylase (EC 2.4.2.48). Genes: tgtA (YLM1_1008, A0A126R1R7)
  guanosine(15) in tRNA + 7-cyano-7-carbaguanine = 7-cyano-7-carbaguanosine(15) in tRNA + guanine [RHEA:43164]
